Protein lipoylation via endogenous pathway in Picrophilus oshimae DSM 9789

Class: Protein modification. Proteins placed by automatic annotation (unreviewed entries).

Sub-pathway: protein N(6)-(lipoyl)lysine from octanoyl-[acyl-carrier-protein]
Step 1 of 2: lipoyl(octanoyl) transferase (EC 2.3.1.181). Genes: lipB (SAMN02745355_0450, A0A8G2FW47), lipB (SAMN02745355_1007, A0A8G2FX34)
  octanoyl-[ACP] + L-lysyl-[protein] = N(6)-octanoyl-L-lysyl-[protein] + holo-[ACP] + H(+) [RHEA:17665]
Step 2 of 2: lipoyl synthase (EC 2.8.1.8). Genes: lipA (SAMN02745355_0445, A0A8G2FW21)
  [[Fe-S] cluster scaffold protein carrying a second [4Fe-4S](2+) cluster] + N(6)-octanoyl-L-lysyl-[protein] + 2 oxidized [2Fe-2S]-[ferredoxin] + 2 S-adenosyl-L-methionine + 4 H(+) = [[Fe-S] cluster scaffold protein] + N(6)-[(R)-dihydrolipoyl]-L-lysyl-[protein] + 4 Fe(3+) + 2 hydrogen sulfide + 2 5'-deoxyadenosine + 2 L-methionine + 2 reduced [2Fe-2S]-[ferredoxin] [RHEA:16585]
